Protein modification > targeting peptide maturation > mitochondrion > mitochondrial intermediate peptidase (OCT1/MIP)
Gossypium hirsutum, MapMan bin assignment (PLAZA 5.0)

Identifier: 18.11.2.4
Parent bin: Protein modification > targeting peptide maturation > mitochondrion

Genes assigned to this bin (2):
- Gohir.D11G010266
- Gohir.A11G007600
